Organism: Collinsella tanakaei YIT 12063. Proteins placed by automatic annotation (unreviewed entries).

Sub-pathway: pyridoxine 5'-phosphate from D-erythrose 4-phosphate
Step 3 of 5: phosphoserine transaminase (EC 2.6.1.52). Genes: serC (HMPREF9452_00090, G1WFH7)
  4-(phosphooxy)-L-threonine + 2-oxoglutarate = (R)-3-hydroxy-2-oxo-4-phosphooxybutanoate + L-glutamate [RHEA:16573]
  O-phospho-L-serine + 2-oxoglutarate = 3-phosphooxypyruvate + L-glutamate [RHEA:14329]

Pathway: pyridoxine 5'-phosphate biosynthesis (cofactor biosynthesis) in Collinsella tanakaei YIT 12063.
